L-tryptophan biosynthesis in Leptospira neocaledonica

Class: Amino-acid biosynthesis. Proteins placed by automatic annotation (unreviewed entries).

Sub-pathway: L-tryptophan from chorismate
Step 1 of 5: anthranilate synthase (EC 4.1.3.27). Genes: trpE (CH365_09050, A0A2N0A075)
  chorismate + L-glutamine = anthranilate + pyruvate + L-glutamate + H(+) [RHEA:21732]
Step 2 of 5: anthranilate phosphoribosyltransferase (EC 2.4.2.18). Genes: trpD (CH365_11895, A0A2M9ZXI9)
  N-(5-phospho-beta-D-ribosyl)anthranilate + diphosphate = 5-phospho-alpha-D-ribose 1-diphosphate + anthranilate [RHEA:11768]
Step 3 of 5: phosphoribosylanthranilate isomerase (EC 5.3.1.24). Genes: trpF (CH365_01060, A0A2N0A3G7)
  N-(5-phospho-beta-D-ribosyl)anthranilate = 1-(2-carboxyphenylamino)-1-deoxy-D-ribulose 5-phosphate [RHEA:21540]
Step 4 of 5: indole-3-glycerol-phosphate synthase (EC 4.1.1.48). Genes: CH365_10455 (A0A2M9ZYL2)
  1-(2-carboxyphenylamino)-1-deoxy-D-ribulose 5-phosphate + H(+) = (1S,2R)-1-C-(indol-3-yl)glycerol 3-phosphate + CO2 + H2O [RHEA:23476]
Step 5 of 5: tryptophan synthase (EC 4.2.1.20). Genes: trpB (CH365_12105, A0A2M9ZXH2), trpA (CH365_12100, A0A2M9ZXI8)
  (1S,2R)-1-C-(indol-3-yl)glycerol 3-phosphate + L-serine = D-glyceraldehyde 3-phosphate + L-tryptophan + H2O [RHEA:10532]
